# Aminoacyl-tRNA biosynthesis - Kushneria marisflavi
KEGG pathway kma00970
Organism: Kushneria marisflavi (Prokaryotes > Bacteria > other Gammaproteobacteria > Kushneria)
Genes are placed on KEGG's reference pathway by orthology. The organism may not use every step.
Class: Genetic Information Processing > Translation

Reactions
  L-Tyrosine => L-Tyrosyl-tRNA(Tyr). ATP + L-Tyrosine + tRNA(Tyr) <=> AMP + Diphosphate + L-Tyrosyl-tRNA(Tyr) (R02918, EC 6.1.1.1). Catalysed by tyrosyl-tRNA synthetase: B9H00_11350.
  L-Alanine => L-Alanyl-tRNA. ATP + L-Alanine + tRNA(Ala) <=> AMP + Diphosphate + L-Alanyl-tRNA (R03038, EC 6.1.1.7). Catalysed by alanyl-tRNA synthetase: B9H00_03845.
  L-Arginine => L-Arginyl-tRNA(Arg). ATP + L-Arginine + tRNA(Arg) <=> AMP + Diphosphate + L-Arginyl-tRNA(Arg) (R03646, EC 6.1.1.19). Catalysed by arginyl-tRNA synthetase: B9H00_12650.
  L-Asparaginyl-tRNA(Asn) => L-Aspartyl-tRNA(Asn). L-Asparaginyl-tRNA(Asn) + L-Glutamate + Orthophosphate + ADP <=> L-Aspartyl-tRNA(Asn) + L-Glutamine + ATP + H2O (R04212, EC 6.3.5.6). Catalysed by aspartyl-tRNA(Asn)/glutamyl-tRNA(Gln) amidotransferase subunit A: B9H00_15210, B9H00_11855, B9H00_07680; aspartyl-tRNA(Asn)/glutamyl-tRNA(Gln) amidotransferase subunit B: gatB (B9H00_15205); aspartyl-tRNA(Asn)/glutamyl-tRNA(Gln) amidotransferase subunit C: B9H00_15215.
  L-Cysteine => L-Cysteinyl-tRNA(Cys). ATP + L-Cysteine + tRNA(Cys) <=> AMP + Diphosphate + L-Cysteinyl-tRNA(Cys) (R03650, EC 6.1.1.16). Catalysed by cysteinyl-tRNA synthetase: B9H00_00710.
  L-Glutamine => Glutaminyl-tRNA. ATP + L-Glutamine + tRNA(Gln) <=> AMP + Diphosphate + Glutaminyl-tRNA (R03652, EC 6.1.1.18). Catalysed by glutaminyl-tRNA synthetase: B9H00_00715.
  Glutaminyl-tRNA => L-Glutamyl-tRNA(Gln). Glutaminyl-tRNA + L-Glutamate + Orthophosphate + ADP <=> L-Glutamyl-tRNA(Gln) + L-Glutamine + ATP + H2O (R03905, EC 6.3.5.7). Catalysed by aspartyl-tRNA(Asn)/glutamyl-tRNA(Gln) amidotransferase subunit A: B9H00_15210, B9H00_11855, B9H00_07680; aspartyl-tRNA(Asn)/glutamyl-tRNA(Gln) amidotransferase subunit B: gatB; aspartyl-tRNA(Asn)/glutamyl-tRNA(Gln) amidotransferase subunit C: B9H00_15215.
  Glycine => Glycyl-tRNA(Gly). ATP + Glycine + tRNA(Gly) <=> AMP + Diphosphate + Glycyl-tRNA(Gly) (R03654, EC 6.1.1.14). Catalysed by glycyl-tRNA synthetase alpha chain: B9H00_08105; glycyl-tRNA synthetase beta chain: B9H00_08110.
  L-Histidine => L-Histidyl-tRNA(His). ATP + L-Histidine + tRNA(His) <=> AMP + Diphosphate + L-Histidyl-tRNA(His) (R03655, EC 6.1.1.21). Catalysed by histidyl-tRNA synthetase: B9H00_04865.
  L-Isoleucine => L-Isoleucyl-tRNA(Ile). ATP + L-Isoleucine + tRNA(Ile) <=> AMP + Diphosphate + L-Isoleucyl-tRNA(Ile) (R03656, EC 6.1.1.5). Catalysed by isoleucyl-tRNA synthetase: B9H00_05275.
  L-Leucine => L-Leucyl-tRNA. ATP + L-Leucine + tRNA(Leu) <=> AMP + Diphosphate + L-Leucyl-tRNA (R03657, EC 6.1.1.4). Catalysed by leucyl-tRNA synthetase: B9H00_14805.
  L-Lysine => L-Lysyl-tRNA. ATP + L-Lysine + tRNA(Lys) <=> AMP + Diphosphate + L-Lysyl-tRNA (R03658, EC 6.1.1.6). Catalysed by lysyl-tRNA synthetase, class II: B9H00_12235.
  L-Methionine => L-Methionyl-tRNA. ATP + L-Methionine + tRNA(Met) <=> AMP + Diphosphate + L-Methionyl-tRNA (R03659, EC 6.1.1.10). Catalysed by methionyl-tRNA synthetase: metG (B9H00_04150).
  L-Methionyl-tRNA + 10-Formyltetrahydrofolate <=> Tetrahydrofolate + N-Formylmethionyl-tRNA (R03940, EC 2.1.2.9). Catalysed by methionyl-tRNA formyltransferase: B9H00_04940.
  L-Phenylalanine => L-Phenylalanyl-tRNA(Phe). ATP + L-Phenylalanine + tRNA(Phe) <=> AMP + Diphosphate + L-Phenylalanyl-tRNA(Phe) (R03660, EC 6.1.1.20). Catalysed by phenylalanyl-tRNA synthetase alpha chain: B9H00_16580; phenylalanyl-tRNA synthetase beta chain: B9H00_16585.
  L-Proline => L-Prolyl-tRNA(Pro). ATP + L-Proline + tRNA(Pro) <=> AMP + Diphosphate + L-Prolyl-tRNA(Pro) (R03661, EC 6.1.1.15). Catalysed by prolyl-tRNA synthetase: B9H00_00740.
  L-Serine => L-Seryl-tRNA(Ser). ATP + L-Serine + tRNA(Ser) <=> AMP + Diphosphate + L-Seryl-tRNA(Ser) (R03662, EC 6.1.1.11). Catalysed by seryl-tRNA synthetase: B9H00_01510.
  L-Threonine => L-Threonyl-tRNA(Thr). ATP + L-Threonine + tRNA(Thr) <=> AMP + Diphosphate + L-Threonyl-tRNA(Thr) (R03663, EC 6.1.1.3). Catalysed by threonyl-tRNA synthetase: B9H00_16560.
  L-Tryptophan => L-Tryptophanyl-tRNA(Trp). ATP + L-Tryptophan + tRNA(Trp) <=> AMP + Diphosphate + L-Tryptophanyl-tRNA(Trp) (R03664, EC 6.1.1.2). Catalysed by tryptophanyl-tRNA synthetase: B9H00_12370.
  L-Valine => L-Valyl-tRNA(Val). ATP + L-Valine + tRNA(Val) <=> AMP + Diphosphate + L-Valyl-tRNA(Val) (R03665, EC 6.1.1.9). Catalysed by valyl-tRNA synthetase: B9H00_05060.
  L-Aspartate => L-Aspartyl-tRNA(Asp). tRNA(Asp) + L-Aspartate + ATP <=> L-Aspartyl-tRNA(Asp) + Diphosphate + AMP (R05577, EC 6.1.1.12). Catalysed by aspartyl-tRNA synthetase: B9H00_00115.
  L-Glutamate => L-Glutamyl-tRNA(Glu). tRNA(Glu) + L-Glutamate + ATP <=> L-Glutamyl-tRNA(Glu) + Diphosphate + AMP (R05578, EC 6.1.1.17). Catalysed by glutamyl-tRNA synthetase: B9H00_02160.
  L-Serine => L-Seryl-tRNA(Sec). ATP + L-Serine + tRNA(Sec) <=> AMP + Diphosphate + L-Seryl-tRNA(Sec) (R08218, EC 6.1.1.11). Catalysed by seryl-tRNA synthetase: B9H00_01510.
  L-Seryl-tRNA(Sec) => L-Selenocysteinyl-tRNA(Sec). L-Seryl-tRNA(Sec) + Selenophosphoric acid <=> L-Selenocysteinyl-tRNA(Sec) + Orthophosphate (R08219, EC 2.9.1.1). Catalysed by L-seryl-tRNA(Ser) seleniumtransferase: B9H00_10870.

Other genes on the map
  B9H00_02155: tRNA-Ala [K14218]
  B9H00_05140: tRNA-Ala [K14218]
  B9H00_04235: tRNA-Ala [K14218]
  B9H00_10930: tRNA-Ala [K14218]
  B9H00_11365: tRNA-Ala [K14218]
  B9H00_14725: tRNA-Ala [K14218]
  B9H00_00695: tRNA-Arg [K14219]
  B9H00_15810: tRNA-Arg [K14219]
  B9H00_13940: tRNA-Arg [K14219]
  B9H00_03820: tRNA-Arg [K14219]
  B9H00_08710: tRNA-Arg [K14219]
  B9H00_03825: tRNA-Arg [K14219]
  B9H00_15020: tRNA-Asn [K14220]
  B9H00_15025: tRNA-Asn [K14220]
  B9H00_03195: tRNA-Asp [K14221]
  B9H00_03205: tRNA-Asp [K14221]
  B9H00_03210: tRNA-Asp [K14221]
  B9H00_04255: tRNA-Cys [K14222]
  B9H00_11035: tRNA-Gln [K14223]
  B9H00_15075: tRNA-Gln [K14223]
  B9H00_02150: tRNA-Glu [K14224]
  B9H00_14470: tRNA-Glu [K14224]
  B9H00_14480: tRNA-Glu [K14224]
  B9H00_14490: tRNA-Glu [K14224]
  B9H00_04250: tRNA-Gly [K14225]
  B9H00_11440: tRNA-Gly [K14225]
  B9H00_01950: tRNA-Gly [K14225]
  B9H00_14475: tRNA-Gly [K14225]
  B9H00_14485: tRNA-Gly [K14225]
  B9H00_00690: tRNA-His [K14226]
  B9H00_05145: tRNA-Ile [K14227]
  B9H00_10925: tRNA-Ile [K14227]
  B9H00_11360: tRNA-Ile [K14227]
  B9H00_14720: tRNA-Ile [K14227]
  B9H00_01480: tRNA-Leu [K14228]
  B9H00_04260: tRNA-Leu [K14228]
  B9H00_11225: tRNA-Leu [K14228]
  B9H00_03155: tRNA-Leu [K14228]
  B9H00_03160: tRNA-Leu [K14228]
  B9H00_03165: tRNA-Leu [K14228]
  B9H00_04785: tRNA-Leu [K14228]
  B9H00_03345: tRNA-Lys [K14229]
  B9H00_03350: tRNA-Lys [K14229]
  B9H00_03355: tRNA-Lys [K14229]
  B9H00_02710: tRNA-Met [K14230]
  B9H00_15015: tRNA-Met [K14230]
  B9H00_11230: tRNA-Met [K14230]
  B9H00_12020: tRNA-Met [K14230]
  B9H00_15045: tRNA-Met [K14230]
  B9H00_11030: tRNA-Phe [K14231]
  B9H00_05320: tRNA-Pro [K14232]
  B9H00_00515: tRNA-Pro [K14232]
  B9H00_00700: tRNA-Pro [K14232]
  B9H00_12845: tRNA-Ser [K14233]
  B9H00_14515: tRNA-Ser [K14233]
  B9H00_03830: tRNA-Ser [K14233]
  B9H00_00380: tRNA-Ser [K14233]
  B9H00_11445: tRNA-Thr [K14234]
  B9H00_11040: tRNA-Thr [K14234]
  B9H00_06955: tRNA-Thr [K14234]
  B9H00_11450: tRNA-Trp [K14235]
  B9H00_11435: tRNA-Tyr [K14236]
  B9H00_16005: tRNA-Val [K14237]
  B9H00_16010: tRNA-Val [K14237]
  B9H00_03200: tRNA-Val [K14237]
  B9H00_03215: tRNA-Val [K14237]
